Organism: Capsicum annuum
Source: MapMan bin assignment (PLAZA 5.0)

Genes assigned to this bin (2):
- CAN.G523.93
- CAN.G1010.18

MapMan bin: External stimuli response > pathogen > pattern-triggered immunity (PTI) network > bacterial elicitor response > FLS2-BAK1 flagellin receptor complex > co-receptor kinase component (BAK1)
Identifier: 26.9.1.1.1.2
Parent bin: External stimuli response > pathogen > pattern-triggered immunity (PTI) network > bacterial elicitor response > FLS2-BAK1 flagellin receptor complex
